Pathway: Brassinosteroid biosynthesis - Triticum urartu (red wild einkorn wheat)
KEGG pathway tua00905
Organism: Triticum urartu (red wild einkorn wheat) (Eukaryotes > Plants > Monocots > Grass family)
The steps and any description are KEGG's general ones. This genome's genes are matched to them by orthology.
Class: Metabolism > Metabolism of terpenoids and polyketides

Brassinosteroids are a group of plant steroid hormones that regulate growth and development. More than fifty naturally occurring brassinosteroids have been identified in a wide range of plant species. The most abundant and widely occurring brassinosteroids are C28 steroids, and among them brassinolide (BL) is the most biologically active. Plants have multiple pathways for biosynthesis of BL, which are derived from the steroid biosynthetic pathway. Two pathways from campestanol to castasterone (CS), C6 oxidation and the late-C6 oxidation pathways, operate in many plants. Another branching pathway, the early-C22 oxidation pathway, was demonstrated using a brassinosteroid-deficient mutant of Arabidopsis thaliana. Recently, a new shortcut pathway from campesterol to 6-deoxotyphasterol was demonstrated by a functional analysis of cytochrome P450 monooxygenases responsible for brassinosteroid biosynthesis. Thus, at least four pathways are involved in the biosynthesis of CS, and CS is further metabolized to BL by lactonization of the B ring.

Castasterone biosynthesis, plants, campesterol => castasterone (module M00371, partly present)
1. Campesterol => 22alpha-Hydroxy-campesterol. Campesterol + Oxygen + [Reduced NADPH---hemoprotein reductase] <=> 22alpha-Hydroxy-campesterol + [Oxidized NADPH---hemoprotein reductase] + H2O (R07445, EC 1.14.14.178). Catalysed by steroid 22S-hydroxylase: 125549501, 125552395; steroid 22S-hydroxylase: CYP724A1 (125526986).
2. 22alpha-Hydroxy-campesterol => (22S)-22-Hydroxycampest-4-en-3-one. 22alpha-Hydroxy-campesterol + [Reduced NADPH---hemoprotein reductase] + Oxygen <=> (22S)-22-Hydroxycampest-4-en-3-one + [Oxidized NADPH---hemoprotein reductase] + 2 H2O (R07446, EC 1.14.19.79). Catalysed by 3beta,22alpha-dihydroxysteroid 3-dehydrogenase: CPD (125508677).
3. (22S)-22-Hydroxycampest-4-en-3-one => 22alpha-Hydroxy-5alpha-campestan-3-one. (22S)-22-Hydroxycampest-4-en-3-one + NADPH + H+ <=> 22alpha-Hydroxy-5alpha-campestan-3-one + NADP+ (R07447, EC 1.3.1.22). Catalysed by steroid 5-alpha-reductase: DET2 (125548827).
4. 22alpha-Hydroxy-5alpha-campestan-3-one => 3-Dehydro-6-deoxoteasterone. Reaction R07791. No gene is listed for this step.
5. 3-Dehydro-6-deoxoteasterone <=> 6-Deoxotyphasterol. Reaction R07473. No gene is listed for this step.
6. 6-Deoxotyphasterol => 6-Deoxocastasterone. 6-Deoxotyphasterol + NADPH + H+ + Oxygen <=> 6-Deoxocastasterone + NADP+ + H2O (R07474, EC 1.14.-.-). Catalysed by typhasterol/6-deoxotyphasterol 2alpha-hydroxylase: 125509327, 125509328, 125518131, 125534689, 125539525.
7. 6-Deoxocastasterone => 6alpha-Hydroxycastasterone. 6-Deoxocastasterone + Oxygen + [Reduced NADPH---hemoprotein reductase] <=> 6alpha-Hydroxycastasterone + H2O + [Oxidized NADPH---hemoprotein reductase] (R07450, EC 1.14.14.179). Catalysed by brassinosteroid 6-oxygenase: 125534977, 125540566, 125540569, 125540570.
8. 6alpha-Hydroxycastasterone => Castasterone. 6alpha-Hydroxycastasterone + Oxygen + [Reduced NADPH---hemoprotein reductase] <=> Castasterone + 2 H2O + [Oxidized NADPH---hemoprotein reductase] (R07451, EC 1.14.14.179). Catalysed by brassinosteroid 6-oxygenase: 125534977, 125540566, 125540569, 125540570.

Further reactions
* Campest-4-en-3-one => 5alpha-Campestan-3-one. Campest-4-en-3-one + NADPH + H+ <=> 5alpha-Campestan-3-one + NADP+ (R07429, EC 1.3.1.22). Catalysed by steroid 5-alpha-reductase: DET2.
* 5alpha-Campestan-3-one => 22alpha-Hydroxy-5alpha-campestan-3-one. 5alpha-Campestan-3-one + Oxygen + [Reduced NADPH---hemoprotein reductase] <=> 22alpha-Hydroxy-5alpha-campestan-3-one + [Oxidized NADPH---hemoprotein reductase] + H2O (R07453, EC 1.14.14.178). Catalysed by steroid 22S-hydroxylase: 125549501, 125552395; steroid 22S-hydroxylase: CYP724A1.
* 6-Deoxoteasterone <=> 3-Dehydro-6-deoxoteasterone (R07449, EC 1.14.-.-). Catalysed by steroid 3-oxidase: 125527162, 125542883.
* 3-Dehydro-6-deoxoteasterone => 3-Dehydroteasterone. 3-Dehydro-6-deoxoteasterone + 2 Oxygen + 2 [Reduced NADPH---hemoprotein reductase] <=> 3-Dehydroteasterone + 3 H2O + 2 [Oxidized NADPH---hemoprotein reductase] (R07457, EC 1.14.14.179). Catalysed by brassinosteroid 6-oxygenase: 125534977, 125540566, 125540569, 125540570.
* Typhasterol => Castasterone. Typhasterol + NADPH + H+ + Oxygen <=> Castasterone + NADP+ + H2O (R07470, EC 1.14.-.-). Catalysed by typhasterol/6-deoxotyphasterol 2alpha-hydroxylase: 125509327, 125509328, 125518131, 125534689, 125539525.
* Brassinolide <=> 26-Hydroxybrassinolide (R09762, EC 1.14.-.-). Catalysed by PHYB activation tagged suppressor 1: 125512343, 125515311, 125525061, 125535974, 125535978.
* Castasterone <=> 26-Hydroxycastasterone (R09761, EC 1.14.-.-). Catalysed by PHYB activation tagged suppressor 1: 125512343, 125515311, 125525061, 125535974, 125535978.
* 6-Deoxoteasterone => Teasterone. 6-Deoxoteasterone + 2 Oxygen + 2 [Reduced NADPH---hemoprotein reductase] <=> Teasterone + 3 H2O + 2 [Oxidized NADPH---hemoprotein reductase] (R07455, EC 1.14.14.179). Catalysed by brassinosteroid 6-oxygenase: 125534977, 125540566, 125540569, 125540570.
* Teasterone <=> 3-Dehydroteasterone (R07444, EC 1.14.-.-). Catalysed by steroid 3-oxidase: 125527162, 125542883.
* 6-Deoxoteasterone <=> 3-Dehydro-6-deoxoteasterone. 6-Deoxoteasterone + [Reduced NADPH---hemoprotein reductase] + Oxygen <=> 3-Dehydro-6-deoxoteasterone + [Oxidized NADPH---hemoprotein reductase] + 2 H2O (R12965, EC 1.14.19.79). Catalysed by 3beta,22alpha-dihydroxysteroid 3-dehydrogenase: CPD.
* 6-Deoxotyphasterol => Typhasterol. 6-Deoxotyphasterol + 2 Oxygen + 2 [Reduced NADPH---hemoprotein reductase] <=> Typhasterol + 3 H2O + 2 [Oxidized NADPH---hemoprotein reductase] (R07458, EC 1.14.14.179). Catalysed by brassinosteroid 6-oxygenase: 125534977, 125540566, 125540569, 125540570.
* Campestanol => 6-Deoxocathasterone. Campestanol + Oxygen + [Reduced NADPH---hemoprotein reductase] <=> 6-Deoxocathasterone + [Oxidized NADPH---hemoprotein reductase] + H2O (R07454, EC 1.14.14.178). Catalysed by steroid 22S-hydroxylase: 125549501, 125552395; steroid 22S-hydroxylase: CYP724A1.
* 6-Oxocampestanol => Cathasterone. 6-Oxocampestanol + Oxygen + NADPH <=> Cathasterone + NADP+ + H2O (R07430, EC 1.14.13.-). Catalysed by steroid 22S-hydroxylase: 125549501, 125552395.
* Campest-4-en-3-one => (22S)-22-Hydroxycampest-4-en-3-one. Campest-4-en-3-one + Oxygen + [Reduced NADPH---hemoprotein reductase] <=> (22S)-22-Hydroxycampest-4-en-3-one + [Oxidized NADPH---hemoprotein reductase] + H2O (R07452, EC 1.14.14.178). Catalysed by steroid 22S-hydroxylase: 125549501, 125552395; steroid 22S-hydroxylase: CYP724A1.

Compounds on the reference map, across all species
Campesterol; Brassinolide; Campest-4-en-3beta-ol; Campest-4-en-3-one; 5alpha-Campestan-3-one; Campestanol; 6alpha-Hydroxycampestanol; 6-Oxocampestanol; Cathasterone; Teasterone; 3-Dehydroteasterone; Typhasterol; Castasterone; 22alpha-Hydroxy-campesterol; (22S)-22-Hydroxycampest-4-en-3-one; 22alpha-Hydroxy-5alpha-campestan-3-one; 6-Deoxocathasterone; 6-Deoxoteasterone; 3-Dehydro-6-deoxoteasterone; 6-Deoxotyphasterol; 6-Deoxocastasterone; 6alpha-Hydroxycastasterone; 3-epi-6-Deoxocathasterone; (22R,23R)-22,23-Dihydroxycampesterol; (22R,23R)-22,23-Dihydroxy-campest-4-en-3-one; 7-Oxateasterone; 7-Oxatyphasterol; 26-Hydroxycastasterone; 26-Hydroxybrassinolide

Related pathways
* Steroid biosynthesis
